Trehalose degradation in Kosakonia oryzendophytica

Class: Glycan degradation. Proteins placed by automatic annotation (unreviewed entries).

Sub-pathway: D-glucose from alpha,alpha-trehalose
Step 1 of 1: alpha,alpha-trehalase (EC 3.2.1.28). Genes: treF (GA0061071_106134, A0A1C4C0I7)
  alpha,alpha-trehalose + H2O = alpha-D-glucose + beta-D-glucose [RHEA:32675]
